One subsystem of Gut microbiome atlas model msp_1982, a genome-scale metabolic model of unclassified Bacteroides (metagenomic species pangenome msp_1982): 47 reactions.
The model file names no subsystems; reactions are grouped by the subsystem or pathway that their identifiers have in BiGG, VMH, KEGG or MetaCyc, so a group may be only a fragment of its pathway.

1. rxn00107, EC 2.7.4.6
   ATP + 2'-Deoxy-5-hydroxymethylcytidine-5'-diphosphate <=> ADP + 2'-Deoxy-5-hydroxymethylcytidine-5'-triphosphate  (cytosol)

2. ATP:nucleoside-diphosphate phosphatransferase, EC 2.7.4.6
   ATP + UDP <=> ADP + UTP  (cytosol)

3. UTP:cytidine 5'-phosphotransferase, EC 2.7.1.48
   UTP + Cytidine => UDP + CMP  (cytosol)

4. UTP:ammonia ligase(ADP-forming), EC 6.3.4.2
   ATP + NH3 + UTP <=> ADP + Phosphate + CTP + 2 H+  (cytosol)

5. ATP:nucleoside-diphosphate phosphatransferase, EC 2.7.4.6
   ATP + CDP <=> ADP + CTP  (cytosol)

6. UTP:ammonia ligase(ADP-forming), EC 6.3.4.2
   H2O + ATP + L-Glutamine + UTP => ADP + Phosphate + L-Glutamate + CTP + 2 H+  (cytosol)

7. UTP:uridine 5'-phosphotransferase, EC 2.7.1.48
   UTP + Uridine => UDP + UMP  (cytosol)

8. ATP:nucleoside-phosphate phosphotransferase, EC 2.7.4.4, 2.7.4.14, 2.7.4.22, 2.7.4.-
   ATP + UMP <=> ADP + UDP  (cytosol)

9. Uridine 5'-monophosphate phosphohydrolase, EC 3.1.3.5, 3.1.3.5
   H2O + UMP => Phosphate + H+ + Uridine  (cytosol)

10. ATP:uridine 5'-phosphotransferase, EC 2.7.1.48
   ATP + Uridine => ADP + UMP  (cytosol)

11. Orotidine-5'-phosphate carboxy-lyase, EC 4.1.1.23
   H+ + Orotidylic acid <=> CO2 + UMP  (cytosol)

12. GTP:uridine 5'-phosphotransferase, EC 2.7.1.48
   GTP + Uridine => GDP + UMP  (cytosol)

13. ITP:uridine 5'-phosphotransferase, EC 2.7.1.48
   ITP + Uridine => IDP + UMP  (cytosol)

14. Uridine:orthophosphate ribosyltransferase, EC 2.4.2.2, 2.4.2.3
   Phosphate + H+ + Uridine <=> Uracil + Ribose 1-phosphate  (cytosol)

15. UMP:pyrophosphate phosphoribosyltransferase, EC 2.4.2.9
   Uracil + PRPP => PPi + UMP  (cytosol)

16. deoxyuridine:orthophosphate 2-deoxy-D-ribosyltransferase, EC 2.4.2.1, 2.4.2.4, 2.4.2.23, 2.4.2.2
   Phosphate + H+ + Deoxyuridine <=> Uracil + deoxyribose-1-phosphate  (cytosol)

17. dGTP:uridine 5'-phosphotransferase, EC 2.7.1.48
   dGTP + Uridine => UMP + dGDP  (cytosol)

18. dUTP:uridine 5'-phosphotransferase, EC 2.7.1.48
   Uridine + dUTP => UMP + dUDP  (cytosol)

19. ATP:nucleoside-diphosphate phosphatransferase, EC 2.7.4.6
   ATP + dUDP <=> ADP + dUTP  (cytosol)

20. dUTP nucleotidohydrolase, EC 3.6.1.19, 3.6.1.23
   H2O + dUTP => PPi + dUMP  (cytosol)

21. 5'-nucleotidase (dUMP), EC 3.1.3.5, 3.1.3.5
   H2O + dUMP => Phosphate + H+ + Deoxyuridine  (cytosol)

22. ATP:deoxyuridine 5'-phosphotransferase, EC 2.7.1.21
   ATP + Deoxyuridine => ADP + dUMP  (cytosol)

23. dUTP:cytidine 5'-phosphotransferase, EC 2.7.1.48
   dUTP + Cytidine => CMP + dUDP  (cytosol)

24. Ribonucleotide reductase: UTP, EC 1.17.4.2
   UTP + trdrd => H2O + dUTP + trdox  (cytosol)

25. Cytidine-5'-monophosphate phosphoribo(deoxyribo)hydrolase, EC 3.2.2.10
   H2O + CMP <=> ribose-5-phosphate + Cytosine  (cytosol)

26. Cytidine-5'-monophosphate phosphohydrolase, EC 3.1.3.5, 3.1.3.5
   H2O + CMP => Phosphate + H+ + Cytidine  (cytosol)

27. ATP:cytidine 5'-phosphotransferase, EC 2.7.1.48
   ATP + Cytidine => ADP + CMP  (cytosol)

28. GTP:cytidine 5'-phosphotransferase, EC 2.7.1.48
   GTP + Cytidine => GDP + CMP  (cytosol)

29. ITP:cytidine 5'-phosphotransferase, EC 2.7.1.48
   ITP + Cytidine => CMP + IDP  (cytosol)

30. Cytidine aminohydrolase, EC 3.5.4.5
   H2O + H+ + Cytidine => NH3 + Uridine  (cytosol)

31. dGTP:cytidine 5'-phosphotransferase, EC 2.7.1.48
   dGTP + Cytidine => CMP + dGDP  (cytosol)

32. ATP:CMP phosphotransferase, EC 2.7.4.14
   ATP + CMP <=> ADP + CDP  (cytosol)

33. Carbon-dioxide:L-glutamine amido-ligase (ADP-forming,, EC 6.3.5.5
   H2O + 2 ATP + L-Glutamine + H2CO3 => 2 ADP + Phosphate + L-Glutamate + H+ + Carbamoylphosphate  (cytosol)

34. Carbamoyl-phosphate:L-aspartate carbamoyltransferase, EC 2.1.3.2
   L-Aspartate + Carbamoylphosphate => Phosphate + 2 H+ + N-Carbamoyl-L-aspartate  (cytosol)

35. (S)-Dihydroorotate amidohydrolase, EC 3.5.2.3
   H2O + S-Dihydroorotate <=> H+ + N-Carbamoyl-L-aspartate  (cytosol)

36. P1,P4-Bis(5'-nucleosyl)-tetraphosphate nucleotidohydrolase, EC 3.6.1.17
   H2O + UppppU => UTP + UMP  (cytosol)

37. ATP:dTMP phosphotransferase, EC 2.7.4.12, 2.7.4.9
   ATP + dTMP <=> ADP + dTDP  (cytosol)

38. Deoxycytidine aminohydrolase, EC 3.5.4.14, 3.5.4.5
   H2O + H+ + Deoxycytidine => NH3 + Deoxyuridine  (cytosol)

39. 2',3'-Cyclic UMP 3'-nucleotidohydrolase, EC 3.1.4.16
   H2O + 2',3'-Cyclic UMP => 3'-UMP  (cytosol)

40. Uridine 3'-monophosphate phosphohydrolase, EC 3.1.3.6
   H2O + 3'-UMP => Phosphate + H+ + Uridine  (cytosol)

41. 2',3'-Cyclic CMP 3'-nucleotidohydrolase, EC 3.1.4.16
   H2O + 2',3'-Cyclic CMP => 3'-CMP  (cytosol)

42. Cytidine 3'-phosphate phosphohydrolase, EC 3.1.3.6
   H2O + 3'-CMP => Phosphate + H+ + Cytidine  (cytosol)

43. TRDR, EC 1.6.4.5, 1.8.1.9
   NADP + trdrd => NADPH + H+ + trdox  (cytosol)

44. (S)-Dihydroorotate:oxygen oxidoreductase, EC 1.3.3.1, 1.3.99.11
   O2 + S-Dihydroorotate => H2O2 + Orotate  (cytosol)

45. (S)-Dihydroorotate:(acceptor) oxidoreductase, EC 1.3.1.14, 1.3.99.11, 1.3.3.2
   NADH + H+ + Orotate => NAD + S-Dihydroorotate  (cytosol)

46. (S)-dihydroorotate:quinone oxidoreductase, EC 1.3.5.2
   S-Dihydroorotate + Chinone => Orotate + Quinol  (cytosol)

47. Orotidine-5'-phosphate:pyrophosphate phosphoribosyltransferase, EC 2.4.2.10
   PRPP + Orotate => PPi + Orotidylic acid  (cytosol)

Subsystem: Pyrimidine metabolism